RNA processing > RNA modification > mRNA methylation > N6-methyladenosine demethylation > demethylase (ALKBH9)
Phyllostachys edulis, MapMan bin assignment (PLAZA 5.0)

Identifier: 16.5.8.3.1
Parent bin: RNA processing > RNA modification > mRNA methylation > N6-methyladenosine demethylation

Genes assigned to this bin (3):
- PH02Gene00238
- PH02Gene12989
- PH02Gene20285
